One carbon pool by folate in unclassified Prevotella (metagenomic species pangenome msp_0980)
Subsystem of Gut microbiome atlas model msp_0980, a genome-scale metabolic model of unclassified Prevotella (metagenomic species pangenome msp_0980). It holds 17 reactions.
The model file names no subsystems; reactions are grouped by the subsystem or pathway that their identifiers have in BiGG, VMH, KEGG or MetaCyc, so a group may be only a fragment of its pathway.

1. 5,6,7,8-Tetrahydrofolate:NAD+ oxidoreductase (rxn00684), EC 1.5.1.3
   NADH + H+ + Dihydrofolate -> NAD + Tetrahydrofolate  (cytosol)

2. Formate:tetrahydrofolate ligase (ADP-forming) (rxn00690), EC 3.5.4.9, 6.3.4.3
   ATP + Formate + Tetrahydrofolate -> ADP + Phosphate + 10-Formyltetrahydrofolate  (cytosol)

3. 5,10-Methenyltetrahydrofolate 5-hydrolase(decyclizing) (rxn01211), EC 3.5.4.9, 6.3.4.3
   H2O + 5-10-Methenyltetrahydrofolate <-> H+ + 10-Formyltetrahydrofolate  (cytosol)

4. 10-Formyltetrahydrofolate:L-methionyl-tRNA N-formyltransferase (rxn06538), EC 2.1.2.9
   10-Formyltetrahydrofolate + L-Methionyl-tRNA -> H+ + Tetrahydrofolate + N-Formylmethionyl-tRNA  (cytosol)

5. dihydrofolate reductase (rxn12649), EC 1.5.1.3
   2 NADP + Tetrahydrofolate -> 2 NADPH + 2 H+ + Folate  (cytosol)

6. 5,6,7,8-Tetrahydrofolate:NAD+ oxidoreductase (rxn14120), EC 1.5.1.3
   2 NAD + Tetrahydrofolate <-> 2 NADH + 2 H+ + Folate  (cytosol)

7. 5,6,7,8-Tetrahydrofolate:NADP+ oxidoreductase (rxn00686), EC 1.5.1.3
   NADPH + H+ + Dihydrofolate -> NADP + Tetrahydrofolate  (cytosol)

8. 5,10-methylenetetrahydrofolate:NADP+ oxidoreductase (rxn00907), EC 1.5.1.5
   NADP + 5-10-Methylenetetrahydrofolate <-> NADPH + 5-10-Methenyltetrahydrofolate  (cytosol)

9. S-Aminomethyldihydrolipoylprotein:(6S)-tetrahydrofolate (rxn01652), EC 2.1.2.10
   H2O + 5-10-Methenyltetrahydrofolate <-> H+ + 5-Formyltetrahydrofolate  (cytosol)

10. 5-Formyltetrahydrofolate cyclo-ligase (ADP-forming) (rxn01653), EC 6.3.3.2
   ATP + 5-Formyltetrahydrofolate -> ADP + Phosphate + 5-10-Methenyltetrahydrofolate  (cytosol)

11. rxn03005, EC 2.1.2.2
   H2O + 5-10-Methenyltetrahydrofolate + GAR -> 2 H+ + Tetrahydrofolate + N-Formyl-GAR  (cytosol)

12. 5-Formyltetrahydrofolate:L-glutamate N-formiminotransferase (rxn02283), EC 2.1.2.5
   L-Glutamate + 5-Formyltetrahydrofolate -> H+ + Tetrahydrofolate + N-Formyl-L-glutamate  (cytosol)

13. 5-methyltetrahydrofolate:NADP+ oxidoreductase (rxn00910), EC 1.5.1.20, 1.7.99.5
   NADPH + H+ + 5-10-Methylenetetrahydrofolate -> NADP + 5-Methyltetrahydrofolate  (cytosol)

14. Dihydrofolate:NAD+ oxidoreductase (rxn01601), EC 1.5.1.3
   NAD + Dihydrofolate -> NADH + H+ + Folate  (cytosol)

15. Dihydrofolate:NADP+ oxidoreductase (rxn01602), EC 1.5.1.3
   NADP + Dihydrofolate -> NADPH + H+ + Folate  (cytosol)

16. 5-Formiminotetrahydrofolate ammonia-lyase (cyclizing) (rxn01654), EC 4.3.1.4
   2 H+ + 5-Formiminotetrahydrofolate -> NH3 + 5-10-Methenyltetrahydrofolate  (cytosol)

17. 5-methyltetrahydrofolate:NAD+ oxidoreductase (rxn04954), EC 1.5.1.20
   NADH + H+ + 5-10-Methylenetetrahydrofolate -> NAD + 5-Methyltetrahydrofolate  (cytosol)